16bestgem Ectocarpus fasciculatus MALE: 3,8-divinyl-chlorophyllide a biosynthesis I (aerobic, light-dependent)
Organism: Ectocarpus fasciculatus
6 reactions and 20 genes.

1. chlorophyllide-a:NADP+ 7,8-oxidoreductase
   3,8-divinyl protochlorophyllide a + NADPH + H+ + hν => NADP+ + chlorophyllide a2  (cytosol)
   Genes: (E_fasciculatus_M_contig32_10652_1) or (E_fasciculatus_M_contig44_13203_1)

2. Uroporphyrinogen-III carboxy-lyase
   uroporphyrinogen-III + 4 H+ => coproporphyrinogen III + 4 CO2  (cytosol)
   Genes: (E_fasciculatus_M_contig19_5811_1) or (E_fasciculatus_M_contig2_6449_1) or (E_fasciculatus_M_contig2_6446_1) or (E_fasciculatus_M_contig37_11643_1)

3. Coproporphyrinogen:oxygen oxidoreductase(decarboxylating)
   coproporphyrinogen III + dioxygen + 2 H+ => protoporphyrinogen IX + 2 CO2 + 2 H2O  (cytosol)
   Genes: (E_fasciculatus_M_contig158_4333_1) or (E_fasciculatus_M_contig47_13573_1) or (E_fasciculatus_M_contig47_13573_1 and E_fasciculatus_M_contig158_4333_1) or (E_fasciculatus_M_contig56_14880_1)

4. Protoporphyrinogen-IX:oxygen oxidoreductase
   protoporphyrinogen IX + 3 dioxygen => protoporphyrin IX + 3 hydrogen peroxide  (cytosol)
   Genes: (E_fasciculatus_M_contig37_11674_1) or (E_fasciculatus_M_contig513_14330_1 and E_fasciculatus_M_contig453_13388_1) or (E_fasciculatus_M_contig3_9929_1)

5. Mg-protoporphyrin IX magnesium-lyase
   ATP + protoporphyrin IX + Mg2+ + H2O => 3 H+ + Mg-protoporphyrin + phosphate + ADP  (cytosol)
   Genes: (E_fasciculatus_M_contig16_4491_1) or (E_fasciculatus_M_contig16_4490_1) or (E_fasciculatus_M_contig7_16538_1) or (E_fasciculatus_M_contig24_8002_1) or (E_fasciculatus_M_contig203_6737_1) or (E_fasciculatus_M_contig16_4491_1 and E_fasciculatus_M_contig16_4490_1) or (E_fasciculatus_M_contig63_15801_1)

6. S-adenosyl-L-methionine:magnesium-protoporphyrin-IX
   S-adenosyl-L-methionine + Mg-protoporphyrin => S-adenosyl-L-homocysteine + magnesium-protoporphyrin IX 13-monomethyl ester  (cytosol)
   Genes: E_fasciculatus_M_contig4_12345_1